# Sphingolipid metabolism - Pistacia vera (pistachio)
KEGG pathway pvy00600
Organism: Pistacia vera (pistachio) (Eukaryotes > Plants > Eudicots > Sumac family)
Projected from a reference pathway through KEGG orthologs, so not all of it need apply to this organism.
Class: Metabolism > Lipid metabolism

Sphingosine biosynthesis (module M00099, complete in this genome)
Step 1: Palmitoyl-CoA => 3-Dehydrosphinganine. Palmitoyl-CoA + L-Serine <=> 3-Dehydrosphinganine + CoA + CO2 (R01281, EC 2.3.1.50). Catalysed by serine palmitoyltransferase: 116111279, 116115055.
Step 2: 3-Dehydrosphinganine => Sphinganine. Sphinganine + NADP+ <=> 3-Dehydrosphinganine + NADPH + H+ (R02978, EC 1.1.1.102). Catalysed by 3-dehydrosphinganine reductase: 116135029.
Step 3: Sphinganine => Dihydroceramide. Acyl-CoA + Sphinganine <=> CoA + Dihydroceramide (R06517, EC 2.3.1.291, 2.3.1.297). Catalysed by very-long-chain ceramide synthase: 116115268, 116136504; ceramide synthase: 116118499, 116140883.
Step 4: Dihydroceramide => N-Acylsphingosine. Dihydroceramide + 2 Ferrocytochrome b5 + Oxygen + 2 H+ <=> N-Acylsphingosine + 2 Ferricytochrome b5 + 2 H2O (R06519, EC 1.14.19.17). Catalysed by sphingolipid 4-desaturase/C4-monooxygenase: 116126785.
Step 5: N-Acylsphingosine => Sphingosine. N-Acylsphingosine + H2O <=> Fatty acid + Sphingosine (R01494, EC 3.5.1.23). Catalysed by neutral ceramidase: 116107598, 116112684, 116124569.

Sphingosine degradation (module M00100, complete in this genome)
Step 1: Sphingosine => Sphingosine 1-phosphate. Sphingosine + ATP <=> Sphingosine 1-phosphate + ADP (R01926, EC 2.7.1.91). Catalysed by sphingosine kinase: 116108000.
Step 2: Sphingosine 1-phosphate => Ethanolamine phosphate. Sphingosine 1-phosphate <=> Ethanolamine phosphate + Hexadecenal (R06516, EC 4.1.2.27). Catalysed by sphinganine-1-phosphate aldolase: 116131298.

Further reactions
  Dihydroceramide => Sphinganine. Dihydroceramide + H2O <=> Fatty acid + Sphinganine (R06518, EC 3.5.1.23). Catalysed by dihydroceramidase: 116107805, 116119041, 116137606; neutral ceramidase: 116107598, 116112684, 116124569.
  Sphinganine => Sphinganine 1-phosphate. ATP + Sphinganine <=> ADP + Sphinganine 1-phosphate (R02976, EC 2.7.1.91). Catalysed by sphingosine kinase: 116108000.
  Sphinganine 1-phosphate => Ethanolamine phosphate. Sphinganine 1-phosphate <=> Ethanolamine phosphate + Hexadecanal (R02464, EC 4.1.2.27). Catalysed by sphinganine-1-phosphate aldolase: 116131298.
  Sphinganine => Phytosphingosine. Sphinganine + 2 Ferrocytochrome b5 + Oxygen + 2 H+ <=> Phytosphingosine + 2 Ferricytochrome b5 + H2O (R06525, EC 1.14.18.5). Catalysed by sphinganine C4-monooxygenase: 116105130, 116119720, 116134041.
  Phytoceramide => Phytosphingosine. Phytoceramide + H2O <=> Fatty acid + Phytosphingosine (R06528, EC 3.5.1.23). Catalysed by neutral ceramidase: 116107598, 116112684, 116124569.
  Dihydroceramide => Phytoceramide. Dihydroceramide + 2 Ferrocytochrome b5 + Oxygen + 2 H+ <=> Phytoceramide + 2 Ferricytochrome b5 + H2O (R06526, EC 1.14.18.5). Catalysed by sphinganine C4-monooxygenase: 116105130, 116119720, 116134041.
  N-Acylsphingosine => Ceramide 1-phosphate. ATP + N-Acylsphingosine <=> ADP + Ceramide 1-phosphate (R01495, EC 2.7.1.138). Catalysed by ceramide kinase: 116139697, 116140453.
  Digalactosylceramide => Galactosylceramide. Digalactosylceramide + H2O <=> Galactosylceramide + D-Galactose (R04019, EC 3.2.1.22). Catalysed by alpha-galactosidase: 116107564, 116109788, 116126778, 116126779, 116126794, 116126803, 116129752.
  Sphingosine => N-Acylsphingosine. Acyl-CoA + Sphingosine <=> CoA + N-Acylsphingosine (R01496, EC 2.3.1.291, 2.3.1.297). Catalysed by very-long-chain ceramide synthase: 116115268, 116136504; ceramide synthase: 116118499, 116140883.
  Glucosylceramide => N-Acylsphingosine. Glucosylceramide + H2O <=> D-Glucose + N-Acylsphingosine (R01498, EC 3.2.1.45). Catalysed by non-lysosomal glucosylceramidase: 116105288, 116106539, 116107225, 116125359.
  Lactosylceramide => Glucosylceramide. Lactosylceramide + H2O <=> Glucosylceramide + D-Galactose (R03355, EC 3.2.1.23). Catalysed by beta-galactosidase: 116115688, 116115694; beta-galactosidase: 116121626.
  Gangliotriaosylceramide-II3 sulfate => Lactosylceramide sulfate. Gangliotriaosylceramide-II3 sulfate + H2O <=> Lactosylceramide sulfate + N-Acetyl-D-galactosamine (R12963, EC 3.2.1.52). Catalysed by hexosaminidase: 116112265, 116125770, 116125794, 116146532.
  Globoside => alpha-D-Galactosyl-(1->4)-beta-D-galactosyl-(1->4)-beta-D-glucosyl-(1<->1)-ceramide. alpha-D-Galactosyl-(1->4)-beta-D-galactosyl-(1->4)-beta-D-glucosyl-(1<->1)-ceramide + N-Acetyl-D-galactosamine <=> Globoside + H2O (R04184, EC 3.2.1.52). Catalysed by hexosaminidase: 116112265, 116125770, 116125794, 116146532.
  alpha-D-Galactosyl-(1->4)-beta-D-galactosyl-(1->4)-beta-D-glucosyl-(1<->1)-ceramide => Lactosylceramide. alpha-D-Galactosyl-(1->4)-beta-D-galactosyl-(1->4)-beta-D-glucosyl-(1<->1)-ceramide + H2O <=> D-Galactose + Lactosylceramide (R03618, EC 3.2.1.22). Catalysed by alpha-galactosidase: 116107564, 116109788, 116126778, 116126779, 116126794, 116126803, 116129752.
  D-Galactosyl-N-acetyl-D-galactosaminyl-(N-acetylneuraminyl)-D-galactosyl-D-glucosylceramide => N-Acetyl-D-galactosaminyl-(N-acetylneuraminyl)-D-galactosyl-D-glucosylceramide. D-Galactosyl-N-acetyl-D-galactosaminyl-(N-acetylneuraminyl)-D-galactosyl-D-glucosylceramide + H2O <=> N-Acetyl-D-galactosaminyl-(N-acetylneuraminyl)-D-galactosyl-D-glucosylceramide + D-Galactose (R04633, EC 3.2.1.23). Catalysed by beta-galactosidase: 116121626.
  N-Acetyl-D-galactosaminyl-(N-acetylneuraminyl)-D-galactosyl-D-glucosylceramide => GM3. N-Acetyl-D-galactosaminyl-(N-acetylneuraminyl)-D-galactosyl-D-glucosylceramide + H2O <=> GM3 + N-Acetyl-D-galactosamine (R04586, EC 3.2.1.52). Catalysed by hexosaminidase: 116112265, 116125770, 116125794, 116146532.
  GA1 => GA2. GA1 + H2O <=> GA2 + D-Galactose (R05112, EC 3.2.1.23). Catalysed by beta-galactosidase: 116121626.
  GA2 => Lactosylceramide. GA2 + H2O <=> Lactosylceramide + N-Acetyl-D-galactosamine (R03492, EC 3.2.1.52). Catalysed by hexosaminidase: 116112265, 116125770, 116125794, 116146532.
  D-Glucosylsphingosine => Sphingosine. D-Glucosylsphingosine + H2O <=> D-Glucose + Sphingosine (R13178, EC 3.2.1.45). Catalysed by non-lysosomal glucosylceramidase: 116105288, 116106539, 116107225, 116125359.

Other genes on the map
  116122932: prosaposin-like isoform X1 [K12382]

Modules complete in this genome
  Sphingosine biosynthesis (M00099)
  Sphingosine degradation (M00100)
  Ceramide biosynthesis (M00094)
